Other types of O-glycan biosynthesis - Drosophila sechellia
KEGG pathway dse00514
Organism: Drosophila sechellia (Eukaryotes > Animals > Insects > Diptera)
The steps and any description are KEGG's general ones. This genome's genes are matched to them by orthology.
Class: Metabolism > Glycan biosynthesis and metabolism

## Reactions
UDP-alpha-D-galactose + Procollagen 5-hydroxy-L-lysine <=> UDP + 5-(D-Galactosyloxy)-L-lysine-procollagen (R03380, EC 2.4.1.50). Catalysed by collagen beta-1,O-galactosyltransferase: 116800655.
UDP-N-acetyl-D-galactosamine + [Protein]-L-serine <=> UDP + Tn antigen (R05907, EC 2.4.1.41). Catalysed by polypeptide N-acetylgalactosaminyltransferase: 6605817, 6605818, Pgant8 (6605819), Pgant3 (6607943), Pgant1 (6609294), Pgant9 (6609480), Pgant6 (6610522), Pgant35A (6611268), 6612604, Pgant2 (6613243), Pgant5 (6613446), Pgant7 (6614872), 6621139, Pgant4 (6621140).
UDP-D-galactose + Tn antigen <=> UDP + Thomsen-Friedenreich antigen (R05908, EC 2.4.1.122). Catalysed by glycoprotein-N-acetylgalactosamine 3-beta-galactosyltransferase: 6605820, 6605821, 6608130, 6610246, 6610247, C1GalTA (6611762), 6613158, 6613160, 6613164, tgy (6614948).
Dolichyl phosphate D-mannose + [Protein]-L-serine <=> Dolichyl phosphate + G13027 (R07620, EC 2.4.1.109). Catalysed by dolichyl-phosphate-mannose-protein mannosyltransferase: rt (6605296), tw (6615902).
UDP-D-xylose + G13051 <=> UDP + G03532 (R09290, EC 2.4.2.42). Catalysed by UDP-D-xylose:beta-D-glucoside alpha-1,3-D-xylosyltransferase: shams (6619649).
GDP-L-fucose + [Protein]-L-serine <=> GDP + G13052 (R09295, EC 2.4.1.221). Catalysed by peptide-O-fucosyltransferase: O-fut1 (6609094), O-fut2 (6615989).
UDP-N-acetyl-D-glucosamine + G13052 <=> UDP + G13053 (R09296, EC 2.4.1.222). Catalysed by fringe: fng (6616375).
UDP-N-acetyl-D-glucosamine + [Protein]-L-serine <=> UDP + G12573 (R09304, EC 2.4.1.255). Catalysed by protein O-GlcNAc transferase: sxc (6620741); EGF domain-specific O-GlcNAc transferase: Eogt (6613092).
UDP-D-glucose + [Protein]-L-serine <=> UDP + G13051 (R09315, EC 2.4.1.376). Catalysed by EGF-domain serine glucosyl/xylosyltransferase: 6607494, rumi (6607495).
UDP-D-glucose + G13052 <=> UDP + G10981 (R09316, EC 2.4.1.-). Catalysed by UDP-glucose:O-linked fucose beta-1,3-glucosyltransferase: 6613566.
UDP-D-glucuronate + Thomsen-Friedenreich antigen <=> UDP + Glucuronylated core 1 glycans (linear) (R12482, EC 2.4.1.135). Catalysed by beta-1,3-glucuronyltransferase P: GlcAT-P (6605244).
UDP-D-xylose + G03532 <=> UDP + G10913 (R12637, EC 2.4.2.62). Catalysed by xylosyl alpha-1,3-xylosyltransferase: Xxylt (6615836).

## Other genes on the map
FucTB (6611809): alpha-(1,3)-fucosyltransferase [K09669; EC 2.4.1.221]
